Pectin degradation in Aspergillus sclerotioniger CBS 115572

Class: Glycan metabolism. Proteins placed by automatic annotation (unreviewed entries).

Sub-pathway: 2-dehydro-3-deoxy-D-gluconate from pectin
Step 1 of 5: pectinesterase (EC 3.1.1.11). Genes: BO94DRAFT_306982 (A0A317V3I4), BO94DRAFT_624994 (A0A317WHF5)
  [(1->4)-alpha-D-galacturonosyl methyl ester](n) + n H2O = [(1->4)-alpha-D-galacturonosyl](n) + n methanol + n H(+) [RHEA:22380]

Not placed at a step:
Other members. Genes: BO94DRAFT_560949 (A0A317V392)
